Lysine degradation - Rickettsiales endosymbiont of Stachyamoeba lipophora
KEGG pathway ren00310
Organism: Rickettsiales endosymbiont of Stachyamoeba lipophora (Prokaryotes > Bacteria > Alphaproteobacteria > unclassified Rickettsiales)
The steps and any description are KEGG's general ones. This genome's genes are matched to them by orthology.
Class: Metabolism > Amino acid metabolism

[Reactions]
5-Oxopentanoate <=> Glutarate. 5-Oxopentanoate + NAD+ + H2O <=> Glutarate + NADH + H+ (R02401, EC 1.2.1.20). Catalysed by succinate-semialdehyde dehydrogenase / glutarate-semialdehyde dehydrogenase: EF513_00935.
Acetoacetyl-CoA => Acetyl-CoA. 2 Acetyl-CoA <=> CoA + Acetoacetyl-CoA (R00238, EC 2.3.1.9). Catalysed by acetyl-CoA C-acetyltransferase: EF513_01805.
[Dihydrolipoyllysine-residue succinyltransferase] S-glutaryldihydrolipoyllysine => Glutaryl-CoA. Glutaryl-CoA + Enzyme N6-(dihydrolipoyl)lysine <=> CoA + [Dihydrolipoyllysine-residue succinyltransferase] S-glutaryldihydrolipoyllysine (R02571, EC 2.3.1.61). Catalysed by 2-oxoglutarate dehydrogenase E2 component (dihydrolipoamide succinyltransferase): odhB (EF513_03490).
Enzyme N6-(dihydrolipoyl)lysine => Enzyme N6-(lipoyl)lysine. Enzyme N6-(dihydrolipoyl)lysine + NAD+ <=> Enzyme N6-(lipoyl)lysine + NADH + H+ (R07618, EC 1.8.1.4). Catalysed by dihydrolipoyl dehydrogenase: EF513_03495, lpdA (EF513_06360).
